Fluorobenzoate degradation - Nocardioides piscis
KEGG pathway npi00364
Organism: Nocardioides piscis (Prokaryotes > Bacteria > Actinomycetota > Nocardioides)
Projected from a reference pathway through KEGG orthologs, so not all of it need apply to this organism.
Class: Metabolism > Xenobiotics biodegradation and metabolism

Reactions
* 3-Fluorocatechol => 2-Fluoro-cis,cis-muconate. 3-Fluorocatechol + Oxygen <=> 2-Fluoro-cis,cis-muconate (R08114, EC 1.13.11.1). Catalysed by catechol 1,2-dioxygenase: catA (G7071_12355).
* 4-Fluorocatechol => 3-Fluoro-cis,cis-muconate. 4-Fluorocatechol + Oxygen <=> 3-Fluoro-cis,cis-muconate (R08115, EC 1.13.11.1). Catalysed by catechol 1,2-dioxygenase: catA.
